One subsystem of KBase model GCF_000968175.1, a genome-scale metabolic model of Xenorhabdus poinarii G6: 7 reactions and 3 genes.
The model file names no subsystems; reactions are grouped by the subsystem or pathway that their identifiers have in BiGG, VMH, KEGG or MetaCyc, so a group may be only a fragment of its pathway.

reaction | equation | compartment | EC | gene rule | PMID
Undecaprenyl-diphosphate phosphohydrolase | H2O + Bactoprenyl diphosphate -> Phosphate + 2 H+ + Undecaprenylphosphate | cytosol | 3.6.1.27 | - | -
UDPMurAc(oyl-L-Ala-D-gamma-Glu-L-Lys-D-Ala-D-Ala):undecaprenyl-phosphate phospho-N-acetylmuramoyl-pentapeptide-transferase | Undecaprenylphosphate + UDPMurAc(oyl-L-Ala-D-gamma-Glu-L-Lys-D-Ala-D-Ala) <-> UMP + MurAc(oyl-L-Ala-D-gamma-Glu-L-Lys-D-Ala-D-Ala)-diphospho- undecaprenol | cytosol | 2.7.8.13 | XPG1_RS03050 | -
UDP-N-acetylmuramoyl-L-alanyl-gamma-D-glutamyl-meso-2,6-diaminopimeloyl-D-alanyl-D-alanine:undecaprenyl-phosphate phospho-N-acetylmuramoyl-pentapeptide-transferase | Undecaprenylphosphate + UDP-N-acetylmuramoyl-L-alanyl-D-glutamyl-6-carboxy-L-lysyl-D-alanyl- D-alanine <-> UMP + Undecaprenyl-diphospho-N-acetylmuramoyl-L-alanyl-D-glutamyl-meso-2-6-diaminopimeloyl-D-alanyl-D-alanine | cytosol | 2.7.8.13 | XPG1_RS03050 | -
UDP-N-acetyl-D-glucosamine:undecaprenyl-diphospho-N-acetylmuramoyl-L-alanyl-gamma-D-glutamyl-meso-2,6-diaminopimeloyl-D-alanyl-D-alanine 4-beta-N-acetylglucosaminlytransferase | UDP-N-acetylglucosamine + Undecaprenyl-diphospho-N-acetylmuramoyl-L-alanyl-D-glutamyl-meso-2-6-diaminopimeloyl-D-alanyl-D-alanine <-> UDP + Undecaprenyl-diphospho-N-acetylmuramoyl--N-acetylglucosamine-L-ala-D-glu-meso-2-6-diaminopimeloyl-D-ala-D-ala | cytosol | 2.4.1.227 | XPG1_RS03065 | -
Undecaprenyl-diphospho-N-acetylmuramoyl-(N-acetylglucosamine)- | ATP + NH3 + Undecaprenyl-diphospho-N-acetylmuramoyl--N-acetylglucosamine-L-ala-D-glu-meso-2-6-diaminopimeloyl-D-ala-D-ala -> ADP + Phosphate + H+ + Undecaprenyl-diphospho-N-acetylmuramoyl-(N-acetylglucosamine)-L-alanyl-D-glutaminyl-meso-2,6-diaminopimeloyl-D-alanyl-D-alanine | cytosol | 6.3.1.2 | XPG1_RS00720 | -
UDP-N-acetyl-D-glucosamine:N-acetyl-alpha-D-muramyl(oyl-L-Ala-gamma-D-Glu-L-Lys-D-Ala-D-Ala)-diphosphoundecaprenol 4-beta-N-acetylglucosaminlytransferase | UDP-N-acetylglucosamine + MurAc(oyl-L-Ala-D-gamma-Glu-L-Lys-D-Ala-D-Ala)-diphospho- undecaprenol <-> UDP + Undecaprenyl-diphospho-N-acetylmuramoyl-(N-acetylglucosamine)-L-alanyl-gamma-D-glutamyl-L-lysyl-D-alanyl-D-alanine | cytosol | 2.4.1.227 | XPG1_RS03065 | -
Undecaprenyl-diphospho-N-acetylmuramoyl-(N-acetylglucosamine)-L-alanyl-gamma-D-glutamyl-L-lysyl-D-alanyl-D-alanine:ammonia ligase (ADP-forming) | ATP + NH3 + Undecaprenyl-diphospho-N-acetylmuramoyl-(N-acetylglucosamine)-L-alanyl-gamma-D-glutamyl-L-lysyl-D-alanyl-D-alanine -> ADP + Phosphate + H+ + Undecaprenyl-diphospho-N-acetylmuramoyl-(N-acetylglucosamine)-L-alanyl-D-isoglutaminyl-L-lysyl-D-alanyl-D-alanine | cytosol | 6.3.5.- | XPG1_RS00720 | -

Genes: XPG1_RS03065, XPG1_RS03050, XPG1_RS00720

Subsystem: Peptidoglycan biosynthesis